Organism: Oryza rufipogon
Source: OrufipogonCyc enzyme list, placed on PMN pathways by enzyme name (computationally predicted pathway/genome database)

Reaction steps:
1. trans-zeatin riboside + H2O + FAD + H+ => adenosine + 3-methyl-4-trans-hydroxy-2-butenal + FADH2 (EC 1.5.99)
   no enzyme is linked to this step in the database
2. cis-zeatin + H2O + FAD + H+ => 3-methyl-4-cis-hydroxy-2-butenal + adenine + FADH2 (EC 1.5.99)
   no enzyme is linked to this step in the database
3. trans-zeatin + H2O + FAD + H+ => adenine + 3-methyl-4-trans-hydroxy-2-butenal + FADH2 (EC 1.5.99)
   enzyme: trans-zeatin:FAD oxidoreductase, encoded by ORUFI06G20190, ORUFI01G06180, ORUFI02G09010
4. isopentenyl adenosine + H2O + FAD + H+ => adenosine + 3-methylbut-2-enal + FADH2 (EC 1.5.99)
   no enzyme is linked to this step in the database
5. N6-dimethylallyladenine + FAD + H2O + H+ => 3-methylbut-2-enal + adenine + FADH2 (EC 1.5.99)
   enzyme: isopentenyladenine:FAD oxidoreductase, encoded by ORUFI06G20190, ORUFI01G06180, ORUFI02G09010

Genes (3): ORUFI06G20190, ORUFI01G06180, ORUFI02G09010

The pathway described above is: cytokinins degradation

Identifier: PWY-2841
Synonyms: Cytokinins oxidation
Pathway class: Cytokinin Degradation; Metabolic Clusters
Evidence in the reference record: author statement, experimental
References: PMID 11154345, 12721786

Summary (from the reference record of this pathway):
Cytokinins, which are N6-substituted purine derivatives, are a class of plant hormones that plays important physiological roles in plants, from promotion of cell division, to release of lateral buds from apical dominance or delay of senescence. Cytokinin homeostasis is regulated by the rate of biosynthesis, import, conjugation (mainly in the form of glycosides) and degradation. Cytokinins are irreversibly degraded by cytokinin oxidases which catalyse cleavage of the N6-isopentenyl-side chain resulting in formation of adenine-type compounds. Cytokinins isopentenyladenine, zeatins and their ribosides are cleaved in a single enzymatic step by oxidative side chain cleavage. This activity has been recorded in many plants and is thought to plant a key role in controlling cytokinin levels in plants.
